Miro GTPase Cycle

Organism: Sus scrofa
Source: Reactome R-SSC-9715370

Inferred computationally, by protein orthology, from the curated human pathway; names of forms and residue numbers follow that pathway's proteins.

References, PMID: 31894645, 17035353, 29222186, 24071720, 16212495, 23732472, 29364559, 26707701, 28610953

Part of: Signaling by Rho GTPases, Miro GTPases and RHOBTB3
Child pathways:
- RHOT2 GTPase cycle
- RHOT1 GTPase cycle

Genes (sub-pathways included) (7): MFN1, MFN2, MYO19, RHOT1, RHOT2, TRAK1, TRAK2